# tRNA Charging (SMP0397307)

Organism: Methylococcus capsulatus
Category: Metabolite Pathway / Metabolic
Propagated by homology from SMP0000820

## Description
This pathway is a compilation of Escherichia coli tRNA charging reactions involving amino acids transported into the cell. The aminoacyl-tRNA synthetase is an enzyme that attaches the appropriate amino acid onto its tRNA by catalyzing the esterification of a specific cognate amino acid or its precursor to one of all its compatible cognate tRNAs to form an aminoacyl-tRNA, which plays an important role in RNA translation. 20 different Aminoacyl-tRNA synthetases can make 20 different types of aa-tRNA for each amino acid according to the genetic code. This process is called "charging" or "loading" the tRNA with amino acid. Ribosome can transfer the amino acid from tRNA to a growing peptide after the tRNA is charged.

## Compounds and other labels in the diagram
Glycine; Glycyl-tRNA(Gly); L-Alanine; L-Alanyl-tRNA(Ala); L-Arginine; L-Arginyl-tRNA(Arg); L-Asparagine; L-Asparaginyl-tRNA(Asn); L-Aspartic acid; L-Aspartyl-tRNA(Asp); L-Cysteine; L-Cysteinyl-tRNA(Cys); L-Glutamic acid; L-Glutamine; L-Glutaminyl-tRNA(Gln); L-Glutamyl-tRNA(Glu); L-Histidine; L-Histidyl-tRNA(His); L-Isoleucine; L-Isoleucyl-tRNA(Ile); L-Leucine; L-Leucyl-tRNA(Leu); L-Lysine; L-Lysyl-tRNA(Lys); L-Methionine; L-methionyl-tRNA(Met); L-Phenylalanine; L-Phenylalanyl-tRNA(Phe); L-Proline; L-Prolyl-tRNA(Pro); L-Serine; L-Seryl-tRNA(Ser); L-Threonine; L-Threonyl-tRNA(Thr); L-Tryptophan; L-Tryptophyl-tRNA(Trp); L-Tyrosine; L-Tyrosyl-tRNA(Tyr); L-Valine; L-Valyl-tRNA(Val); Nitrate; Protein; tRNA(Ala); tRNA(Arg); tRNA(Asn); tRNA(Asp); tRNA(Cys); tRNA(Gln); tRNA(Glu); tRNA(gly); tRNA(His); tRNA(Ile); tRNA(Leu); tRNA(Lys);  tRNA(Met); tRNA(Phe); tRNA(Pro); tRNA(Ser); tRNA(Thr); tRNA(Trp); tRNA(Tyr); tRNA(Val)